MapMan bin: Protein modification > phosphorylation > TKL protein kinase superfamily > protein kinase (LRR-XII)
Species: Schrenkiella parvula
Database: MapMan bin assignment (PLAZA 5.0)
Identifier: 18.4.1.12
Parent bin: Protein modification > phosphorylation > TKL protein kinase superfamily

Genes assigned to this bin (5):
Sp1g34070, Sp2g09620, Sp4g03080, Sp6g08910, Sp7g18860
